# Phytohormone action > signalling peptides > NCRP (non-cysteine-rich-peptide) category > CIF-peptide activity > TWS-precursor polypeptide (TWS1)

Organism: Solanum tuberosum
Source: MapMan bin assignment (PLAZA 5.0)

Genes assigned to this bin (2):
- PGSC0003DMG401011559
- LOC102602566 (uncharacterized LOC102602566)

Identifier: 11.10.1.4.1
Parent bin: Phytohormone action > signalling peptides > NCRP (non-cysteine-rich-peptide) category > CIF-peptide activity
